Path2Models BMID000000140317: Biosynthesis of unsaturated fatty acids
Organism: Equus caballus
31 reactions and 27 genes.
The model assigns no subsystems; reactions are grouped by the KEGG pathway of their KEGG reaction, so a group may be only a fragment of its pathway. Arrows are two-way because the pipeline did not curate directions.

- H2O + palmitoyl-CoA <-> H(+) + palmitate + CoA in the intracellular. Palmitoyl-CoA hydrolase (EC 3.1.2.2, 3.1.2.22), encoded by PPT2 or PPT1 or ACOT4 or BAAT or ACOT7 or LOC100055927 or ACSBG1 or ACSL4 or ACSL3 or ACSL1 or ACSL5 or ACSL6 or ACSBG2.
- CoA + (6Z,9Z,12Z,15Z,18Z)-3-Oxotetracosapenta-6,9,12,15,18-enoyl-CoA <-> acetyl-CoA(4-) + (4Z,7Z,10Z,13Z,16Z)-Docosapentaenoyl-CoA in the intracellular. R07953 (EC 2.3.1.16), encoded by ACAA1.
- CoA + (6Z,9Z,12Z,15Z,18Z,21Z)-3-Oxotetracosahexa-6,9,12,15,18,21-enoyl-CoA <-> acetyl-CoA(4-) + (4Z,7Z,10Z,13Z,16Z,19Z)-Docosahexaenoyl-CoA in the intracellular. R07937 (EC 2.3.1.16, 2.8.3.8), encoded by ACAA1.
- H2O + (4Z,7Z,10Z,13Z,16Z,19Z)-Docosahexaenoyl-CoA <-> 2 H(+) + CoA + (4Z,7Z,10Z,13Z,16Z,19Z)-docosahexaenoate in the intracellular. R08180 (EC 3.1.2.1, 3.1.2.2), encoded by ACOT4 or ACOT7 or LOC100055927.
- H(+) + NADH(2-) + (6Z,9Z,12Z,15Z,18Z)-3-Oxotetracosapenta-6,9,12,15,18-enoyl-CoA <-> NAD(+) + (6Z,9Z,12Z,15Z,18Z)-3-Hydroxytetracosapenta-6,9,12,15,18-enoyl-CoA in the intracellular. R07952 (EC 1.1.1.211), encoded by HADHA.
- H2O + (2E,6Z,9Z,12Z,15Z,18Z)-Tetracosahexa-2,6,9,12,15,18-enoyl-CoA <-> (6Z,9Z,12Z,15Z,18Z)-3-Hydroxytetracosapenta-6,9,12,15,18-enoyl-CoA in the intracellular. R07951 (EC 4.2.1.-), encoded by HADHA.
- H(+) + NADH(2-) + (2E)-Octadecenoyl-[acp] <-> Octadecanoyl-[acyl-carrier protein] + NAD(+) in the intracellular. R07765 (EC 1.3.1.93), encoded by PECR or TECR.
- Oleoyl-[acyl-carrier protein] + 2 H2O + an oxidized electron acceptor <-> Octadecanoyl-[acyl-carrier protein] + AH2 + dioxygen in the intracellular. Acyl-[acyl-carrier-protein],hydrogen-donor:oxygen oxidoreductase (EC 1.14.19.2), encoded by SCD or SCD5.
- AH2 + dioxygen + α-linolenoyl-CoA <-> (6Z,9Z,12Z,15Z)-octadecatetraenoyl-CoA + 2 H2O + an oxidized electron acceptor in the intracellular. R07933 (EC 1.14.19.3), encoded by FADS2.
- 2 H2O + gamma-linolenoyl-CoA(4-) + an oxidized electron acceptor <-> AH2 + dioxygen + linoleoyl-CoA(4-) in the intracellular. Linoleoyl-CoA, hydrogen-donor:oxygen oxidoreductase (EC 1.14.19.3), encoded by FADS2.
- H2O + linoleoyl-CoA(4-) <-> H(+) + CoA + linoleate in the intracellular. Linoleoyl-CoA hydrolase (EC 3.1.2.-, 3.1.2.2), encoded by ACOT4 or ACOT7 or LOC100055927.
- 2 H(+) + 2 ferrocytochrome b5 + stearoyl-CoA(4-) + dioxygen <-> 2 ferricytochrome b5 + 2 H2O + oleoyl-CoA(4-) in the intracellular. steroyl-CoA,hydrogen-donor:oxygen oxidoreductase (EC 1.14.19.1), encoded by SCD or SCD5.
- H2O + oleoyl-CoA(4-) <-> H(+) + CoA + oleate in the intracellular. Oleoyl-CoA hydrolase (EC 3.1.2.-, 3.1.2.2, 3.1.2.20), encoded by ACOT4 or ACOT7 or LOC100055927.
- H(+) + NADH(2-) + (6Z,9Z,12Z,15Z,18Z,21Z)-3-Oxotetracosahexa-6,9,12,15,18,21-enoyl-CoA <-> NAD(+) + (6Z,9Z,12Z,15Z,18Z,21Z)-3-Hydroxytetracosahexa-6,9,12,15,18,21- enoyl-CoA in the intracellular. R07936 (EC 1.1.1.211), encoded by HADHA.
- H2O + (2E,6Z,9Z,12Z,15Z,18Z,21Z)-Tetracosahepta-2,6,9,12,15,18,21-enoyl- CoA <-> (6Z,9Z,12Z,15Z,18Z,21Z)-3-Hydroxytetracosahexa-6,9,12,15,18,21- enoyl-CoA in the intracellular. R07935 (EC 4.2.1.-, 4.2.1.74), encoded by HADHA.
- FAD + (6Z,9Z,12Z,15Z,18Z)-Tetracosapentaenoyl-CoA <-> FADH2 + (2E,6Z,9Z,12Z,15Z,18Z)-Tetracosahexa-2,6,9,12,15,18-enoyl-CoA in the intracellular. R07950 (EC 1.3.3.6), encoded by ACOX1 or ACOX3.
- H(+) + CoA + arachidate <-> icosanoyl-CoA(4-) + H2O in the intracellular. Icosanoyl-CoA hydrolase (EC 3.1.2.2), encoded by ACOT4 or BAAT or ACOT7 or LOC100055927.
- H2O + arachidonoyl-CoA(4-) <-> H(+) + CoA + arachidonate in the intracellular. R08183 (EC 3.1.2.2, 3.1.2.20), encoded by ACOT4 or ACOT7 or LOC100055927.
- H(+) + CoA + all-cis-icosa-8,11,14-trienoate <-> dihomo γ-linolenoyl-CoA + H2O in the intracellular. R08182 (EC 3.1.2.2), encoded by ACOT4 or ACOT7 or LOC100055927.
- H2O + gamma-linolenoyl-CoA(4-) <-> H(+) + CoA + gamma-linolenate in the intracellular. R08181 (EC 3.1.2.2), encoded by ACOT4 or ACOT7 or LOC100055927.
- H(+) + CoA + all-cis-5,8,11,14,17-icosapentaenoate <-> eicosapentaenoyl-CoA + H2O in the intracellular. R08179 (EC 3.1.2.2), encoded by ACOT4 or ACOT7 or LOC100055927.
- H2O + α-linolenoyl-CoA <-> H(+) + CoA + alpha-linolenate in the intracellular. R08178 (EC 3.1.2.2), encoded by ACOT4 or ACOT7 or LOC100055927.
- H(+) + malonyl-CoA(5-) + palmitoyl-CoA <-> CoA + CO(2) + 3-oxooctadecanoyl-CoA(4-) in the intracellular. R07758 (EC 2.3.1.199), encoded by ELOVL6.
- H(+) + 3-oxooctadecanoyl-CoA(4-) + NADPH <-> 3-hydroxyoctadecanoyl-CoA(4-) + NADP(+) in the intracellular. R07759 (EC 1.1.1.-, 1.1.1.211, 1.1.1.330), encoded by HSD17B12.
- H2O + trans-2-octadecenoyl-CoA(4-) <-> 3-hydroxyoctadecanoyl-CoA(4-) in the intracellular. R07760 (EC 4.2.1.-, 4.2.1.134, 4.2.1.17, 4.2.1.74), encoded by HACD1 or HACD2.
- H(+) + 3-Oxostearoyl-[acp] + NADPH <-> 3-Hydroxyoctadecanoyl-[acp] + NADP(+) in the intracellular. R07763 (EC 1.1.1.100), encoded by HSD17B12.
- H2O + (2E)-Octadecenoyl-[acp] <-> 3-Hydroxyoctadecanoyl-[acp] in the intracellular. R07764 (EC 4.2.1.134), encoded by HACD1 or HACD2.
- H(+) + NADPH + trans-2-octadecenoyl-CoA(4-) <-> stearoyl-CoA(4-) + NADP(+) in the intracellular. R07761 (EC 1.3.1.-, 1.3.1.38), encoded by PECR or TECR.
- H2O + stearoyl-CoA(4-) <-> H(+) + CoA + stearate in the intracellular. Stearoyl-CoA hydrolase (EC 3.1.2.2, 3.1.2.20), encoded by ACOT4 or BAAT or ACOT7 or LOC100055927.
- CO(2) + 3-Oxostearoyl-[acp] + holo-[acyl-carrier protein] <-> carboxyacetyl-[acyl-carrier protein] + palmitoyl-[acyl-carrier protein] in the intracellular. R07762 (EC 2.3.1.179, 2.3.1.199, 2.3.1.41), encoded by OXSM or ELOVL6.
- FAD + (6Z,9Z,12Z,15Z,18Z,21Z)-Tetracosahexaenoyl-CoA <-> FADH2 + (2E,6Z,9Z,12Z,15Z,18Z,21Z)-Tetracosahepta-2,6,9,12,15,18,21-enoyl- CoA in the intracellular. R07934 (EC 1.3.3.6), encoded by ACOX1 or ACOX3.

Genes: OXSM, ELOVL6, PPT2, PPT1, ACOT4, BAAT, ACOT7, LOC100055927, ACSBG1, ACSL4, ACSL3, ACSL1, ACSL5, ACSL6, ACSBG2, ACAA1, HADHA, ACOX1, ACOX3, HSD17B12, HACD1, HACD2, PECR, TECR, SCD, SCD5, FADS2